Organism: Mucilaginibacter gotjawali. Proteins placed by automatic annotation (unreviewed entries).

Sub-pathway: 7,8-dihydroneopterin triphosphate from GTP
Step 1 of 1: GTP cyclohydrolase I (EC 3.5.4.16). Genes: folE_2 (MgSA37_01909, A0A0X8X535), folE_1 (MgSA37_00265, A0A120MXU9)
  GTP + H2O = 7,8-dihydroneopterin 3'-triphosphate + formate + H(+) [RHEA:17473]

Not placed at a step:
Other members. Genes: folE (FHS11_004885, A0A839SM65), folE (FHS11_005603, A0A839SND7)

Pathway: 7,8-dihydroneopterin triphosphate biosynthesis (cofactor biosynthesis) in Mucilaginibacter gotjawali.
